EMBL GEMs Mycobacterium tusciae DSM 44153: Aromatic Compounds Degradation, Toluene Pathway
Organism: Mycobacterium tusciae DSM 44153
5 reactions and 4 genes.
The model file names no subsystems; reactions are grouped by the subsystem or pathway that their identifiers have in BiGG, VMH, KEGG or MetaCyc, so a group may be only a fragment of its pathway.

- O2 + Catechol => 2-Hydroxymuconate semialdehyde in the cytosol. Catechol 2 3 dioxygenase (EC 1.13.11.2), encoded by WP_052583556.1.
- H2O + NAD+ + 2-Hydroxymuconate semialdehyde => 3 H+ + NADH + 2-Hydroxymuconate in the cytosol. 2 Hydroxymuconate semialdehyde (EC 1.2.1.85), no gene assigned.
- 2-Hydroxymuconate <=> 4-oxalocrotonate in the cytosol. 4 oxalocrotonate tautomerase (EC 5.3.2.6), encoded by WP_046189482.1.
- H+ + 4-oxalocrotonate => CO2 + 2-Oxopent-4-enoate in the cytosol. 4 oxalocrotonate decarboxylase, encoded by WP_083126814.1.
- H2O + 2-Hydroxymuconate semialdehyde => Formate + 2 H+ + 2-Oxopent-4-enoate in the cytosol. 2 hydroxymuconic semi aldehyde (EC 3.7.1.9), encoded by WP_083126998.1.